Glyoxylate cycle in Limoniibacter endophyticus

Class: Carbohydrate metabolism. Proteins placed by automatic annotation (unreviewed entries).

Sub-pathway: (S)-malate from isocitrate
Step 2 of 2: malate synthase (EC 2.3.3.9). Genes: glcB (GCM10010136_20240, A0A8J3DQ01)
  glyoxylate + acetyl-CoA + H2O = (S)-malate + CoA + H(+) [RHEA:18181]
